MapMan bin: RNA biosynthesis > RNA polymerase III-dependent transcription > TFIIIb transcription factor complex
Species: Durio zibethinus
Database: MapMan bin assignment (PLAZA 5.0)
Identifier: 15.4.3
Parent bin: RNA biosynthesis > RNA polymerase III-dependent transcription
Child terms with annotated genes: RNA biosynthesis > RNA polymerase III-dependent transcription > TFIIIb transcription factor complex > component BRF1 (1); RNA biosynthesis > RNA polymerase III-dependent transcription > TFIIIb transcription factor complex > component BDP1 (1)

RNA biosynthesis > RNA polymerase III-dependent transcription > TFIIIb transcription factor complex > component BRF1 (1):
Duzib128G1433

RNA biosynthesis > RNA polymerase III-dependent transcription > TFIIIb transcription factor complex > component BDP1 (1):
Duzib187G1144
